A KEGG organism pathway
Organism: Kangiella koreensis (Prokaryotes > Bacteria > other Gammaproteobacteria > Kangiella)
Derived from the reference map by orthology, which does not show that the pathway is active here.

Reactions:
* Propanoyl-CoA <=> Propenoyl-CoA. Electron-transferring flavoprotein + Propanoyl-CoA <=> Reduced electron-transferring flavoprotein + Propenoyl-CoA (R04432, EC 1.3.8.1). Catalysed by butyryl-CoA dehydrogenase: Kkor_1059.
* Propenoyl-CoA <=> 3-Hydroxypropionyl-CoA. 3-Hydroxypropionyl-CoA <=> Propenoyl-CoA + H2O (R03045, EC 4.2.1.17). Catalysed by 3-hydroxyacyl-CoA dehydrogenase / enoyl-CoA hydratase / 3-hydroxybutyryl-CoA epimerase: Kkor_1978; 3-hydroxyacyl-CoA dehydrogenase / enoyl-CoA hydratase / 3-hydroxybutyryl-CoA epimerase / enoyl-CoA isomerase: Kkor_0013.
* beta-Alanine => Pantothenate. ATP + (R)-Pantoate + beta-Alanine <=> AMP + Diphosphate + Pantothenate (R02473, EC 6.3.2.1). Catalysed by pantoate--beta-alanine ligase: Kkor_0350.
* 3-Ureidopropionate <=> beta-Alanine. 3-Ureidopropionate + H2O <=> beta-Alanine + CO2 + Ammonia (R00905, EC 3.5.1.6). Catalysed by beta-ureidopropionase / N-carbamoyl-L-amino-acid hydrolase: Kkor_2055.

This pathway is beta-Alanine metabolism - Kangiella koreensis.
KEGG pathway kko00410
Class: Metabolism > Metabolism of other amino acids
